A KEGG organism pathway
Organism: Streptococcus suivaginalis (Prokaryotes > Bacteria > Bacilli > Streptococcus)
Genes are placed on KEGG's reference pathway by orthology. The organism may not use every step.
Only part of this genome's gene assignments is listed here.

Genes
* rpoB (PXH68_00615): DNA-directed RNA polymerase subunit beta [K03043; EC 2.7.7.6]
* rpoC (PXH68_00620): DNA-directed RNA polymerase subunit beta' [K03046; EC 2.7.7.6]
* rpoE (PXH68_01475): DNA-directed RNA polymerase subunit delta [K03048]
* rpoZ (PXH68_02040): DNA-directed RNA polymerase subunit omega [K03060; EC 2.7.7.6]

Name of this pathway: RNA polymerase - Streptococcus suivaginalis
KEGG pathway ssuv03020
Class: Genetic Information Processing > Transcription
